N(7)-methylguanine-tRNA biosynthesis in Altererythrobacter lutimaris

Class: tRNA modification. Proteins placed by automatic annotation (unreviewed entries).

Member: tRNA (guanine(46)-N(7))-methyltransferase (EC 2.1.1.33). Genes: trmB (HUO12_09240, A0A850HC09)
  guanosine(46) in tRNA + S-adenosyl-L-methionine = N(7)-methylguanosine(46) in tRNA + S-adenosyl-L-homocysteine [RHEA:42708]
